Triacylglycerol biosynthesis in Streptomyces fungicidicus

Class: Glycerolipid metabolism. Proteins placed by automatic annotation (unreviewed entries).

Member: diacylglycerol O-acyltransferase (EC 2.3.1.20). Genes: CNQ36_03320 (A0A494UI47)
  an acyl-CoA + a 1,2-diacyl-sn-glycerol = a triacyl-sn-glycerol + CoA [RHEA:10868]
